# Neuroactive ligand signaling - Adelges cooleyi (spruce gall adelgid)
KEGG pathway acoo04082
Organism: Adelges cooleyi (spruce gall adelgid) (Eukaryotes > Animals > Insects > other Insecta)
Genes are placed on KEGG's reference pathway by orthology. The organism may not use every step.
Class: Environmental Information Processing > Signaling molecules and interaction

Interactions and regulation (reference wiring, genes placed by orthology)
Galphaq activates Plc21C/norpA.
Plc21C/norpA is linked to Pkc53E via Diacylglycerol.
L-Glutamate is linked to Nmdar2/126843006 [GRIN3A]/126838090 [GRIN1] and 126834454 [GRIA3] (relation type not given).
Calcium cation/Sodium cation is linked to Nmdar2/126843006 [GRIN3A]/126838090 [GRIN1] (relation type not given).
Sodium cation is linked to 126834454 [GRIA3] (relation type not given).
Galphas activates rut group (rut, Adcy2, Ac3, Adcy8, 126846110 [ADCY5]).
rut group is linked to Pka-C1 group (Pka-C1, 126839382 [PKA], 126845430 [PKA], 126846259 [PKA]) via 3',5'-Cyclic AMP.
Gbeta5 group (Gbeta5, Galphai, Galphao, Gbeta13F, Ggamma30A, 126837337 [GNB5], 126844573 [GNB5]) inhibits rut group.
L-Adrenaline/L-Noradrenaline is linked to 126842908 [ADRA1A] and 126838359 [SLC6A2] (relation type not given).
126842908 [ADRA1A] activates Galphaq.
L-Adrenaline/L-Noradrenaline is linked to Vmat/126843727 [SLC18A1_2] (relation type not given).
L-Glutamate is linked to VGlut (relation type not given).
Histamine is linked to Vmat/126843727 [SLC18A1_2] (relation type not given).
4-Aminobutanoate is linked to GABA-B-R2, 126839017 [GABRB]/126839018 [GABRB] and 126833308 [SLC6A1] (relation type not given).
GABA-B-R2 activates Gbeta5 group.
Glycine is linked to 126842045 [GLRA3] (relation type not given).
Cl- is linked to 126842045 [GLRA3] (relation type not given).
4-Aminobutanoate is linked to VGAT (relation type not given).
Glycine is linked to VGAT (relation type not given).
Adenosine is linked to 126841841 [ADORA2A] (relation type not given).
126841841 [ADORA2A] activates Gbeta5 group.
126834105 [ACHE]/126840893 [ACHE] is linked to ChAT via Choline.
ChAT is linked to VAChT via Acetylcholine.
Dopamine is linked to 126842884 [DRD1], Dop2R and DAT (relation type not given).
126842884 [DRD1] activates Galphaq.
Dop2R activates Gbeta5 group.
Gbeta5 group inhibits 126846110 [ADCY5].
Galphas activates 126846110 [ADCY5].
126846110 [ADCY5] is linked to Pka-C1 group via 3',5'-Cyclic AMP.
Dopamine is linked to Vmat/126843727 [SLC18A1_2] (relation type not given).
Serotonin is linked to 5-HT2A, 126843487 [HTR4]/126835864 [HTR7], 126840740 [HTR1] and 126842743 [SLC6A4] (relation type not given).
126840740 [HTR1] activates Gbeta5 group.
126843487 [HTR4]/126835864 [HTR7] activates Galphas.
5-HT2A activates Galphaq.
TkR86C activates Galphaq.
Serotonin is linked to Vmat/126843727 [SLC18A1_2] (relation type not given).

Genes
ChAT (126835435): choline O-acetyltransferase [K00623; EC 2.3.1.6]
126834105: acetylcholinesterase-like [K01049; EC 3.1.1.7]
126840893: acetylcholinesterase-like [K01049; EC 3.1.1.7]
Pkc53E (126843115): calcium-dependent protein kinase C isoform X1 [K02677; EC 2.7.11.13]
126842908: adrenergic receptor alpha-1A [K04135]
126842884: dopamine receptor D1 [K04144]
Dop2R (126840869): dopamine receptor D2 [K04145]
126840740: 5-hydroxytryptamine receptor 1 [K04153]
5-HT2A (126840302): 5-hydroxytryptamine receptor 2 [K04157]
126843487: 5-hydroxytryptamine receptor 4 [K04160]
126835864: 5-hydroxytryptamine receptor 7 [K04163]
TkR86C (126838121): tachykinin-like peptides receptor 86C isoform X1 [K04224]
126841841: adenosine receptor A2a [K04266]
126839382: cAMP-dependent protein kinase catalytic subunit alpha-like [K04345; EC 2.7.11.11]
Pka-C1 (126843555): cAMP-dependent protein kinase catalytic subunit 1 [K04345; EC 2.7.11.11]
126845430: cAMP-dependent protein kinase catalytic subunit alpha-like [K04345; EC 2.7.11.11]
126846259: cAMP-dependent protein kinase catalytic subunit alpha-like [K04345; EC 2.7.11.11]
Galphao (126845667): guanine nucleotide-binding protein G(o) subunit alpha [K04534]
Gbeta13F (126839879): guanine nucleotide-binding protein G(I)/G(S)/G(T) subunit beta-1 [K04536]
126837337: guanine nucleotide-binding protein subunit beta-5a-like [K04539]
Gbeta5 (126840496): guanine nucleotide-binding protein subunit beta-5a isoform X1 [K04539]
126844573: guanine nucleotide-binding protein subunit beta-5b-like [K04539]
Ggamma30A (126841111): guanine nucleotide-binding protein G(I)/G(S)/G(O) subunit gamma-13 [K04547]
GABA-B-R2 (126836412): gamma-aminobutyric acid type B receptor subunit 2 [K04615]
Galphai (126836329): guanine nucleotide-binding protein G(i) subunit alpha [K04630]
Galphas (126844343): guanine nucleotide-binding protein G(s) subunit alpha [K04632]
Galphaq (126834258): guanine nucleotide-binding protein G(q) subunit alpha isoform X1 [K04634]
126833308: sodium- and chloride-dependent GABA transporter 2-like isoform X1 [K05034]
126838359: sodium-dependent noradrenaline transporter-like [K05035]
DAT (126842563): sodium-dependent dopamine transporter [K05036]
126842743: sodium-dependent serotonin transporter isoform X1 [K05037]
126839017: gamma-aminobutyric acid receptor subunit beta-like isoform X1 [K05181]
126839018: gamma-aminobutyric acid receptor subunit beta-like isoform X1 [K05181]
126842045: glycine receptor subunit alphaZ1-like [K05195]
126834454: glutamate receptor 3 [K05199]
126838090: glutamate receptor ionotropic, NMDA 1 [K05208]
Nmdar2 (126847402): glutamate receptor ionotropic, NMDA 2B [K05210]
126843006: glutamate receptor ionotropic, NMDA 3A [K05213]
Plc21C (126836260): 1-phosphatidylinositol 4,5-bisphosphate phosphodiesterase classes I and II [K05858; EC 3.1.4.11]
norpA (126846137): 1-phosphatidylinositol 4,5-bisphosphate phosphodiesterase [K05858; EC 3.1.4.11]
rut (126837253): Ca(2+)/calmodulin-responsive adenylate cyclase isoform X1 [K08041; EC 4.6.1.1]
Adcy2 (126846651): adenylate cyclase type 2 isoform X1 [K08042; EC 4.6.1.1]
Ac3 (126844952): adenylate cyclase type 3 [K08043; EC 4.6.1.1]
126846110: adenylate cyclase type 5 isoform X1 [K08045; EC 4.6.1.1]
Adcy8 (126842289): adenylyl cyclase 78C isoform X1 [K08048; EC 4.6.1.1]
126843727: synaptic vesicular amine transporter-like isoform X1 [K08155]
Vmat (126844963): synaptic vesicular amine transporter isoform X1 [K08155]
VGlut (126846163): vesicular glutamate transporter 1 [K12302]
ChT (126835264): high-affinity choline transporter 1 [K14387]
VAChT (126835436): vesicular acetylcholine transporter [K14636]
VGAT (126841777): vesicular inhibitory amino acid transporter [K15015]
